Target: Mtbp
Organism: Mus musculus (translated from human by orthology)
Evidence: text mining, prediction, high-throughput screens or automatic expansion of pathway diagrams; not curated as such by hand
Identifier: Q8BJS8
Protein name: Mdm2-binding protein

Text-mined or predicted regulation:
- Transcription factors without a cited paper, each regulates transcription of Mtbp: Cebpa, Ctcf, E2f1, Foxa1 [PAZAR, DoRothEA confidence D]